N-acetylmuramate degradation in Hafnia alvei FB1

Class: Amino-sugar metabolism. Proteins placed by automatic annotation (unreviewed entries).

Member: N-acetylmuramic acid 6-phosphate etherase (EC 4.2.1.126). Genes: murQ (AT03_15520, A0A097R4K2)
  N-acetyl-D-muramate 6-phosphate + H2O = N-acetyl-D-glucosamine 6-phosphate + (R)-lactate [RHEA:26410]
